One subsystem of 16bestgem Chordaria linearis, a genome-scale metabolic model of Chordaria linearis: 3 reactions and 12 genes.

reaction | equation | compartment | EC | gene rule | PMID
AMP:pyrophosphate phosphoribosyltransferase | adenine + 5-phospho-α-D-ribose 1-diphosphate -> AMP + diphosphate | cytosol | - | C_linearis_contig64_13762_1 and C_linearis_contig64_13760_1 | -
Pyrophosphate phosphohydrolase | H2O + diphosphate -> H+ + 2 phosphate | cytosol | - | (C_linearis_contig76_15197_1) or (C_linearis_contig15_3398_1) or (C_linearis_contig8_15541_1) or (C_linearis_contig13_2275_1) or (C_linearis_contig53_12244_1) or (C_linearis_contig18_4317_1) or (C_linearis_contig46_11005_1) or (C_linearis_contig19_4609_1) | -
phosphoribosyl 1,2-cyclic phosphodiesterase | 5-phospho-α-D-ribose 1,2-cyclic phosphate + H2O -> H+ + α-D-ribose 1,5-bisphosphate | cytosol | - | (C_linearis_contig13_2187_1) or (C_linearis_contig94_16940_1) | -

Genes: C_linearis_contig64_13762_1, C_linearis_contig64_13760_1, C_linearis_contig76_15197_1, C_linearis_contig15_3398_1, C_linearis_contig8_15541_1, C_linearis_contig13_2275_1, C_linearis_contig53_12244_1, C_linearis_contig18_4317_1, C_linearis_contig46_11005_1, C_linearis_contig19_4609_1, C_linearis_contig13_2187_1, C_linearis_contig94_16940_1

Subsystem: glyphosate degradation III